SLC-mediated transmembrane transport

Organism: Bos taurus
Source: Reactome R-BTA-425407; GO: transmembrane transport (GO:0055085)

Inferred computationally, by protein orthology, from the curated human pathway; names of forms and residue numbers follow that pathway's proteins.

Parent pathway: Transport of small molecules
Child pathways:
- SLC-mediated transport of organic anions
- Cellular hexose transport
- SLC-mediated transport of amino acids
- Inositol transporters
- Transport of vitamins, nucleosides, and related molecules
- Metal ion SLC transporters
- SLC-mediated transport of oligopeptides
- SLC-mediated transport of inorganic anions
- Organic cation transport
- SLC-mediated transport of neurotransmitters

PMID: 18400693, 15715662, 19164095, 9096318, 12568659, 10334869, 14624363, 18523892, 7989337, 25819438, 23506886, 18195086, 17439925, 16981043, 12883891, 16211368, 12719981, 14579113, 17693766

Participating genes (sub-pathways included) (228): A0A3Q1LJ84, A0A3Q1LST7, A0A3Q1LUW1, A0A3Q1LYX5, A0A3Q1LZ62, A0A3Q1M0P0, A0A3Q1MAF6, A0A3Q1MG98, A0A3Q1MPH1, A0A3Q1MR28, A0A3Q1NLB0, A0A3S5ZP41, A0A3S5ZPL9, A0A452DJI9, AHCYL2, APOD, ARL2, ARL2BP, AVP, CP, CTNS, E1BDA6, EMB, F1MHK2, F1MIA9, F1MYV0, F1N5M4, F1N798, F6QPG2, HEPH, LCN12, LCN9, LOC519202, LOC538810, PDZD11, SLC11A1, SLC11A2, SLC12A1, SLC12A2, SLC12A3, SLC12A4, SLC12A6, SLC12A7, SLC13A2, SLC13A3, SLC13A4, SLC13A5, SLC14A1, SLC14A2, SLC15A1, SLC15A3, SLC15A4, SLC16A10, SLC16A2, SLC16A7, SLC17A1, SLC17A5, SLC17A6, SLC17A7, SLC17A8, SLC1A1, SLC1A2, SLC1A3, SLC1A4, SLC1A5, SLC1A6, SLC1A7, SLC20A1, SLC20A2, SLC22A1, SLC22A11, SLC22A12, SLC22A15, SLC22A16, SLC22A2, SLC22A3, SLC22A4, SLC22A5, SLC22A6, SLC22A7, SLC22A8, SLC24A1, SLC24A2, SLC24A3, SLC24A4, SLC24A5, SLC25A1, SLC25A10, SLC25A11, SLC25A22, SLC25A26, SLC25A29, SLC25A4, SLC25A5, SLC25A6, SLC26A1, SLC26A11, SLC26A2, SLC26A3, SLC26A4, SLC26A6, SLC26A7, SLC26A9, SLC27A1, SLC27A4, SLC27A6, SLC28A1, SLC28A2, SLC28A3, SLC29A1, SLC29A2, SLC29A3, SLC29A4, SLC2A1, SLC2A10, SLC2A11, SLC2A12, SLC2A13, SLC2A2, SLC2A3, SLC2A4, SLC2A6, SLC2A8, SLC2A9, SLC30A1, SLC30A10, SLC30A5, SLC30A8, SLC32A1, SLC33A1, SLC34A1, SLC34A3, SLC35A1, SLC35A2, SLC35A3, SLC35B2, SLC35B3, SLC35B4, SLC35C1, SLC35D1, SLC35D2, SLC36A2, SLC36A4, SLC38A1, SLC38A2, SLC38A3, SLC38A4, SLC38A5, SLC39A1, SLC39A14, SLC39A2, SLC39A3, SLC39A4, SLC39A6, SLC39A7, SLC39A8, SLC3A1, SLC3A2, SLC40A1, SLC41A1, SLC41A2, SLC43A1, SLC43A2, SLC44A2, SLC44A3, SLC44A4, SLC45A3, SLC47A2, SLC4A10, SLC4A2, SLC4A3, SLC4A4, SLC4A5, SLC4A7, SLC4A8, SLC4A9, SLC5A1, SLC5A10, SLC5A11, SLC5A12, SLC5A2, SLC5A4, SLC5A5, SLC5A6, SLC5A7, SLC5A8, SLC5A9, SLC60A2, SLC67A1, SLC6A1, SLC6A11, SLC6A13, SLC6A14, SLC6A15, SLC6A19, SLC6A2, SLC6A20, SLC6A3, SLC6A4, SLC6A5, SLC6A6, SLC6A7, SLC7A1, SLC7A10, SLC7A11, SLC7A3, SLC7A5, SLC7A6, SLC7A7, SLC7A8, SLC7A9, SLC8A1, SLC8A2, SLC8B1, SLC9A2, SLC9A3, SLC9A4, SLC9A5, SLC9A7, SLC9A8, SLCO1A2, SLCO1C1, SLCO2A1, SLCO2B1, SLCO3A1, SLCO4A1, SLCO4C1, SRI